Pathway: Fatty acid degradation - Pseudomonas viridiflava
KEGG pathway pvd00071
Organism: Pseudomonas viridiflava (Prokaryotes > Bacteria > other Gammaproteobacteria > Pseudomonas)
Derived from the reference map by orthology, which does not show that the pathway is active here.
Only part of this genome's gene assignments is listed here.
Class: Metabolism > Lipid metabolism

[beta-Oxidation (module M00087, complete in this genome)]
1) Palmitoyl-CoA => trans-Hexadec-2-enoyl-CoA. Palmitoyl-CoA + FAD <=> trans-Hexadec-2-enoyl-CoA + FADH2 (R01279, EC 1.3.8.7, 1.3.99.-). Catalysed by acyl-CoA dehydrogenase: Acad10 (CFBP1590__2608); acyl-CoA dehydrogenase: fadE (CFBP1590__3834).
2) trans-Hexadec-2-enoyl-CoA <=> (S)-3-Hydroxyhexadecanoyl-CoA. (S)-3-Hydroxyhexadecanoyl-CoA <=> trans-Hexadec-2-enoyl-CoA + H2O (R04738, EC 4.2.1.17). Catalysed by enoyl-CoA hydratase: fadB1 (CFBP1590__2441); 3-hydroxyacyl-CoA dehydrogenase / enoyl-CoA hydratase / 3-hydroxybutyryl-CoA epimerase / enoyl-CoA isomerase: fadB (CFBP1590__3394).
3) (S)-3-Hydroxyhexadecanoyl-CoA <=> 3-Oxopalmitoyl-CoA. (S)-3-Hydroxyhexadecanoyl-CoA + NAD+ <=> 3-Oxopalmitoyl-CoA + NADH + H+ (R04737, EC 1.1.1.35). Catalysed by 3-hydroxyacyl-CoA dehydrogenase / enoyl-CoA hydratase / 3-hydroxybutyryl-CoA epimerase / enoyl-CoA isomerase: fadB.
4) 3-Oxopalmitoyl-CoA <=> Tetradecanoyl-CoA + Acetyl-CoA. Tetradecanoyl-CoA + Acetyl-CoA <=> CoA + 3-Oxopalmitoyl-CoA (R03991, EC 2.3.1.16). Catalysed by acetyl-CoA acyltransferase: fadA (CFBP1590__3393).
5) Tetradecanoyl-CoA => trans-Tetradec-2-enoyl-CoA. Tetradecanoyl-CoA + FAD <=> trans-Tetradec-2-enoyl-CoA + FADH2 (R03990, EC 1.3.8.7, 1.3.99.-). Catalysed by acyl-CoA dehydrogenase: Acad10; acyl-CoA dehydrogenase: fadE.
6) trans-Tetradec-2-enoyl-CoA <=> (S)-3-Hydroxytetradecanoyl-CoA. (S)-3-Hydroxytetradecanoyl-CoA <=> trans-Tetradec-2-enoyl-CoA + H2O (R04740, EC 4.2.1.17). Catalysed by enoyl-CoA hydratase: fadB1; 3-hydroxyacyl-CoA dehydrogenase / enoyl-CoA hydratase / 3-hydroxybutyryl-CoA epimerase / enoyl-CoA isomerase: fadB.
7) (S)-3-Hydroxytetradecanoyl-CoA <=> 3-Oxotetradecanoyl-CoA. (S)-3-Hydroxytetradecanoyl-CoA + NAD+ <=> 3-Oxotetradecanoyl-CoA + NADH (R04739, EC 1.1.1.35). Catalysed by 3-hydroxyacyl-CoA dehydrogenase / enoyl-CoA hydratase / 3-hydroxybutyryl-CoA epimerase / enoyl-CoA isomerase: fadB.
8) 3-Oxotetradecanoyl-CoA <=> Lauroyl-CoA + Acetyl-CoA. Lauroyl-CoA + Acetyl-CoA <=> CoA + 3-Oxotetradecanoyl-CoA (R03858, EC 2.3.1.16). Catalysed by acetyl-CoA acyltransferase: fadA.
9) Lauroyl-CoA => 2-trans-Dodecenoyl-CoA. Lauroyl-CoA + FAD <=> 2-trans-Dodecenoyl-CoA + FADH2 (R03857, EC 1.3.8.7, 1.3.99.-). Catalysed by acyl-CoA dehydrogenase: Acad10; acyl-CoA dehydrogenase: fadE.
10) 2-trans-Dodecenoyl-CoA <=> (S)-3-Hydroxydodecanoyl-CoA. (S)-3-Hydroxydodecanoyl-CoA <=> 2-trans-Dodecenoyl-CoA + H2O (R04170, EC 4.2.1.17). Catalysed by enoyl-CoA hydratase: fadB1; 3-hydroxyacyl-CoA dehydrogenase / enoyl-CoA hydratase / 3-hydroxybutyryl-CoA epimerase / enoyl-CoA isomerase: fadB.
11) (S)-3-Hydroxydodecanoyl-CoA <=> 3-Oxododecanoyl-CoA. (S)-3-Hydroxydodecanoyl-CoA + NAD+ <=> 3-Oxododecanoyl-CoA + NADH + H+ (R04741, EC 1.1.1.35). Catalysed by 3-hydroxyacyl-CoA dehydrogenase / enoyl-CoA hydratase / 3-hydroxybutyryl-CoA epimerase / enoyl-CoA isomerase: fadB.
12) 3-Oxododecanoyl-CoA <=> Decanoyl-CoA + Acetyl-CoA. Decanoyl-CoA + Acetyl-CoA <=> CoA + 3-Oxododecanoyl-CoA (R04742, EC 2.3.1.16). Catalysed by acetyl-CoA acyltransferase: fadA.
13) Decanoyl-CoA => trans-Dec-2-enoyl-CoA. Decanoyl-CoA + FAD <=> trans-Dec-2-enoyl-CoA + FADH2 (R04754, EC 1.3.8.7, 1.3.99.-). Catalysed by acyl-CoA dehydrogenase: Acad10; acyl-CoA dehydrogenase: fadE.
14) trans-Dec-2-enoyl-CoA <=> (S)-Hydroxydecanoyl-CoA. (S)-Hydroxydecanoyl-CoA <=> trans-Dec-2-enoyl-CoA + H2O (R04744, EC 4.2.1.17). Catalysed by enoyl-CoA hydratase: fadB1; 3-hydroxyacyl-CoA dehydrogenase / enoyl-CoA hydratase / 3-hydroxybutyryl-CoA epimerase / enoyl-CoA isomerase: fadB.
15) (S)-Hydroxydecanoyl-CoA <=> 3-Oxodecanoyl-CoA. Reaction R04743.
16) 3-Oxodecanoyl-CoA <=> Octanoyl-CoA + Acetyl-CoA. Octanoyl-CoA + Acetyl-CoA <=> CoA + 3-Oxodecanoyl-CoA (R03778, EC 2.3.1.16). Catalysed by acetyl-CoA acyltransferase: fadA.
17) Octanoyl-CoA => trans-Oct-2-enoyl-CoA. Octanoyl-CoA + FAD <=> trans-Oct-2-enoyl-CoA + FADH2 (R03777, EC 1.3.8.7, 1.3.99.-). Catalysed by acyl-CoA dehydrogenase: Acad10; acyl-CoA dehydrogenase: fadE.
18) trans-Oct-2-enoyl-CoA <=> (S)-3-Hydroxyoctanoyl-CoA. (S)-3-Hydroxyoctanoyl-CoA <=> trans-Oct-2-enoyl-CoA + H2O (R04746, EC 4.2.1.17). Catalysed by enoyl-CoA hydratase: fadB1; 3-hydroxyacyl-CoA dehydrogenase / enoyl-CoA hydratase / 3-hydroxybutyryl-CoA epimerase / enoyl-CoA isomerase: fadB.
19) (S)-3-Hydroxyoctanoyl-CoA <=> 3-Oxooctanoyl-CoA. (S)-3-Hydroxyoctanoyl-CoA + NAD+ <=> 3-Oxooctanoyl-CoA + NADH + H+ (R04745, EC 1.1.1.35). Catalysed by 3-hydroxyacyl-CoA dehydrogenase / enoyl-CoA hydratase / 3-hydroxybutyryl-CoA epimerase / enoyl-CoA isomerase: fadB.
20) 3-Oxooctanoyl-CoA <=> Hexanoyl-CoA + Acetyl-CoA. Hexanoyl-CoA + Acetyl-CoA <=> CoA + 3-Oxooctanoyl-CoA (R04747, EC 2.3.1.16). Catalysed by acetyl-CoA acyltransferase: fadA.
21) Hexanoyl-CoA => trans-Hex-2-enoyl-CoA. Hexanoyl-CoA + FAD <=> trans-Hex-2-enoyl-CoA + FADH2 (R04751, EC 1.3.8.7, 1.3.99.-). Catalysed by acyl-CoA dehydrogenase: Acad10; acyl-CoA dehydrogenase: fadE.
22) trans-Hex-2-enoyl-CoA <=> (S)-Hydroxyhexanoyl-CoA. (S)-Hydroxyhexanoyl-CoA <=> trans-Hex-2-enoyl-CoA + H2O (R04749, EC 4.2.1.17). Catalysed by enoyl-CoA hydratase: fadB1; 3-hydroxyacyl-CoA dehydrogenase / enoyl-CoA hydratase / 3-hydroxybutyryl-CoA epimerase / enoyl-CoA isomerase: fadB.
23) (S)-Hydroxyhexanoyl-CoA <=> 3-Oxohexanoyl-CoA. (S)-Hydroxyhexanoyl-CoA + NAD+ <=> 3-Oxohexanoyl-CoA + NADH + H+ (R04748, EC 1.1.1.35). Catalysed by 3-hydroxyacyl-CoA dehydrogenase / enoyl-CoA hydratase / 3-hydroxybutyryl-CoA epimerase / enoyl-CoA isomerase: fadB.
24) 3-Oxohexanoyl-CoA <=> Butanoyl-CoA + Acetyl-CoA. Acetyl-CoA + Butanoyl-CoA <=> CoA + 3-Oxohexanoyl-CoA (R01177, EC 2.3.1.16, 2.3.1.9). Catalysed by acetyl-CoA C-acetyltransferase: fadI (CFBP1590_0905), CFBP1590__2439, CFBP1590__2833, atoB (CFBP1590__4487); acetyl-CoA acyltransferase: fadA.
25) Butanoyl-CoA => Crotonoyl-CoA. Butanoyl-CoA + FAD <=> FADH2 + Crotonoyl-CoA (R01175, EC 1.3.8.7, 1.3.99.-). Catalysed by acyl-CoA dehydrogenase: Acad10; acyl-CoA dehydrogenase: fadE.
26) Crotonoyl-CoA <=> (S)-3-Hydroxybutanoyl-CoA. (S)-3-Hydroxybutanoyl-CoA <=> Crotonoyl-CoA + H2O (R03026, EC 4.2.1.17). Catalysed by enoyl-CoA hydratase: fadB1; 3-hydroxyacyl-CoA dehydrogenase / enoyl-CoA hydratase / 3-hydroxybutyryl-CoA epimerase / enoyl-CoA isomerase: fadB.
27) (S)-3-Hydroxybutanoyl-CoA <=> Acetoacetyl-CoA. (S)-3-Hydroxybutanoyl-CoA + NAD+ <=> Acetoacetyl-CoA + NADH + H+ (R01975, EC 1.1.1.35). Catalysed by 3-hydroxyacyl-CoA dehydrogenase / enoyl-CoA hydratase / 3-hydroxybutyryl-CoA epimerase / enoyl-CoA isomerase: fadB.
28) Acetoacetyl-CoA <=> Acetyl-CoA. 2 Acetyl-CoA <=> CoA + Acetoacetyl-CoA (R00238, EC 2.3.1.16, 2.3.1.9). Catalysed by acetyl-CoA C-acetyltransferase: fadI, CFBP1590__2439, CFBP1590__2833, atoB; acetyl-CoA acyltransferase: fadA.

[Further reactions]
Hexadecanoic acid <=> Palmitoyl-CoA. ATP + Hexadecanoic acid + CoA <=> AMP + Palmitoyl-CoA + Diphosphate (R01280, EC 6.2.1.3). Catalysed by long-chain-fatty-acid---CoA ligase: CFBP1590_0429, fadD (CFBP1590__1463), fadD (CFBP1590__1464).
(S)-3-Hydroxybutanoyl-CoA <=> (R)-3-Hydroxybutanoyl-CoA (R03276, EC 5.1.2.3). Catalysed by 3-hydroxyacyl-CoA dehydrogenase / enoyl-CoA hydratase / 3-hydroxybutyryl-CoA epimerase / enoyl-CoA isomerase: fadB.
Glutaryl-CoA => Crotonoyl-CoA. Glutaryl-CoA + FAD <=> FADH2 + Crotonoyl-CoA + CO2 (R02487, EC 1.3.8.6). Catalysed by glutaryl-CoA dehydrogenase: gcdh (CFBP1590__5326).
cis,cis-3,6-Dodecadienoyl-CoA <=> trans,cis-Lauro-2,6-dienoyl-CoA (R04756, EC 5.3.3.8). Catalysed by 3-hydroxyacyl-CoA dehydrogenase / enoyl-CoA hydratase / 3-hydroxybutyryl-CoA epimerase / enoyl-CoA isomerase: fadB.
Primary alcohol <=> Aldehyde. Primary alcohol + NAD+ <=> Aldehyde + NADH + H+ (R00623, EC 1.1.1.1). Catalysed by S-(hydroxymethyl)glutathione dehydrogenase / alcohol dehydrogenase: frmA (CFBP1590__4021).
Aldehyde <=> Fatty acid. Aldehyde + NAD+ + H2O <=> Fatty acid + NADH + H+ (R00631, EC 1.2.1.3). Catalysed by aldehyde dehydrogenase (NAD+): CFBP1590__1751, ald (CFBP1590__3534).
Oxidized rubredoxin => Reduced rubredoxin. 2 Reduced rubredoxin + NAD+ + H+ <=> 2 Oxidized rubredoxin + NADH (R02000, EC 1.18.1.1). Catalysed by rubredoxin---NAD+ reductase: alkT (CFBP1590__5340).

[Modules complete in this genome]
beta-Oxidation, acyl-CoA synthesis (M00086)
beta-Oxidation (M00087)
